Organism: Rhodococcus spelaei. Proteins placed by automatic annotation (unreviewed entries).

Member: glucosamine-1-phosphate N-acetyltransferase (EC 2.3.1.157); UDP-N-acetylglucosamine diphosphorylase (EC 2.7.7.23). Genes: glmU (FK531_04655, A0A541BNQ5)
  alpha-D-glucosamine 1-phosphate + acetyl-CoA = N-acetyl-alpha-D-glucosamine 1-phosphate + CoA + H(+) [RHEA:13725]
  N-acetyl-alpha-D-glucosamine 1-phosphate + UTP + H(+) = UDP-N-acetyl-alpha-D-glucosamine + diphosphate [RHEA:13509]

Pathway: LPS lipid A biosynthesis (bacterial outer membrane biogenesis) in Rhodococcus spelaei.
